Toluene degradation - Thermobifida halotolerans
KEGG pathway thao00623
Organism: Thermobifida halotolerans (Prokaryotes > Bacteria > Actinomycetota > Thermobifida)
Genes are placed on KEGG's reference pathway by orthology. The organism may not use every step.
Class: Metabolism > Xenobiotics biodegradation and metabolism

## Reactions
4-Cresol => 4-Hydroxybenzaldehyde. 4-Cresol + 4 Oxidized azurin + H2O <=> 4-Hydroxybenzaldehyde + 4 Reduced azurin + 4 H+ (R02675, EC 1.17.9.1). Catalysed by 4-cresol dehydrogenase (hydroxylating) flavoprotein subunit: NI17_005915.
4-Hydroxybenzaldehyde => 4-Hydroxybenzoate. 4-Hydroxybenzaldehyde + NADP+ + H2O <=> 4-Hydroxybenzoate + NADPH + H+ (R01294, EC 1.2.1.96). Catalysed by 4-hydroxybenzaldehyde dehydrogenase (NADP+): NI17_020775.
2,4-Dimethylphenol => 4-Hydroxy-3-methylbenzaldehyde. 2,4-Dimethylphenol + 4 Oxidized azurin + H2O <=> 4-Hydroxy-3-methylbenzaldehyde + 4 Reduced azurin + 4 H+ (R11194, EC 1.17.9.1). Catalysed by 4-cresol dehydrogenase (hydroxylating) flavoprotein subunit: NI17_005915.
4-Hydroxy-3-methylbenzaldehyde => 4-Hydroxy-3-methylbenzoate. 4-Hydroxy-3-methylbenzaldehyde + NADP+ + H2O <=> 4-Hydroxy-3-methylbenzoate + NADPH + H+ (R11195, EC 1.2.1.96). Catalysed by 4-hydroxybenzaldehyde dehydrogenase (NADP+): NI17_020775.
